Pyridoxal 5'-phosphate salvage in Tianweitania sediminis

Class: Cofactor metabolism. Proteins placed by automatic annotation (unreviewed entries).

Sub-pathway: pyridoxal 5'-phosphate from pyridoxine 5'-phosphate
Step 1 of 1: pyridoxal 5'-phosphate synthase (EC 1.4.3.5). Genes: pdxH (J5Y06_08950, A0A8J7RN22)
  pyridoxine 5'-phosphate + O2 = pyridoxal 5'-phosphate + H2O2 [RHEA:15149]
  pyridoxamine 5'-phosphate + O2 + H2O = pyridoxal 5'-phosphate + H2O2 + NH4(+) [RHEA:15817]
